chlorophyll a biosynthesis II

Organism: Solanum lycopersicum
Source: LycoCyc Gramene table (computationally predicted pathway/genome database)

Identifier: PWY-5064
Pathway class: Chlorophyll a Biosynthesis
Linked pathways: geranylgeranyl diphosphate -> geranylgeranyldiphosphate biosynthesis
Evidence in the reference record: computational

Summary (from the reference record of this pathway):
General Information: Chlorophyll a (Chla) and chlorophyll b (Chlb) are the light harvesting pigments that function to capture photons and transfer them to the reaction centers. Chla and Chlb share the same structure except for the side chain at C-7 which is a methyl group in Chla and a formyl group in Chlb. This pathway describes the biosynthesis of Chla biosynthesis via the esterification of chlorophyllide a with geranylgeranyl diphosphate diphosphate. This esterification step is followed by several steps of reduction leading to the formation of chlorophyll a [PMID 9492312].

Steps:
1. 3,8-divinyl chlorophyllide a + NADPH + H+ => chlorophyllide a + NADP+ (EC 1.3.1.75; RXN-5286)
   no enzyme is linked to this step in the database
2. H+ + chlorophyllide a + geranylgeranyl diphosphate => geranylgeranyl chlorophyll a + diphosphate (EC 2.5.1.62; RXN-7663)
   no enzyme is linked to this step in the database
3. geranylgeranyl chlorophyll a + NADPH + H+ => dihydrogeranylgeranyl chlorophyll a + NADP+ (EC 1.3.1; RXN-7664)
   enzyme: geranylgeranyl reductase, encoded by SGN-U581787, SGN-U587277, SGN-U587274, SGN-U587275, SGN-U564570, SGN-U564571
4. dihydrogeranylgeranyl chlorophyll a + NADPH + H+ => tetrahydrogeranylgeranyl chlorophyll a + NADP+ (EC 1.3.1; RXN-7665)
   enzyme: geranylgeranyl reductase, encoded by SGN-U581787, SGN-U587277, SGN-U587274, SGN-U587275, SGN-U564570, SGN-U564571
5. tetrahydrogeranylgeranyl chlorophyll a + NADPH + H+ => chlorophyll a + NADP+ (EC 1.3.1; RXN-7666)
   enzyme: geranylgeranyl reductase, encoded by SGN-U581787, SGN-U587277, SGN-U587274, SGN-U587275, SGN-U564570, SGN-U564571

Genes (6): SGN-U581787, SGN-U587277, SGN-U587274, SGN-U587275, SGN-U564570, SGN-U564571
